MapMan bin: Chromatin organisation > nucleosome remodeling > SWR1 chromatin remodeling complex > component SWC2
Species: Prasinoderma coloniale
Database: MapMan bin assignment (PLAZA 5.0)
Identifier: 12.4.4.2
Parent bin: Chromatin organisation > nucleosome remodeling > SWR1 chromatin remodeling complex

Genes assigned to this bin (1):
- PRCOL_00000609
